Exophiala_mesophila_CCFEE_6314_GCA_004011775.1-O--117.44078788644684 (zoey-rw/soil_microbe_GEMs): Vitamin B6 metabolism
Organism: Exophiala mesophila
3 reactions and 3 genes.
The model file names no subsystems; reactions are grouped by the subsystem or pathway that their identifiers have in BiGG, VMH, KEGG or MetaCyc, so a group may be only a fragment of its pathway.

1. ATP:pyridoxal 5'-phosphotransferase (2.7.1.35) (UF01332_C)
   ATP(4-) + pyridoxaminium(1+) → ADP(3-) + H+ + pyridoxamine 5'-phosphate(1-)  (cytosol)
   Genes: RVX65834.1

2. Pyridoxamine-5'-phosphate:oxygen oxidoreductase (deaminating) (1.4.3.5) (UF00756_C)
   water + dioxygen + pyridoxamine 5'-phosphate(1-) → hydrogen peroxide + ammonium + pyridoxal 5'-phosphate(2-)  (cytosol)
   Genes: RVX69093.1

3. D-ribulose 5-phosphate.D-glyceraldehyde 3-phosphate pyridoxal 5'-phosphate-lyase (4.3.3.6) (UF02142_C)
   D-glyceraldehyde 3-phosphate(2-) + L-glutamine zwitterion + aldehydo-D-ribose 5-phosphate(2-) ⇌ L-glutamate + 3 water + H+ + hydrogenphosphate + pyridoxal 5'-phosphate(2-)  (cytosol)
   Genes: RVX71069.1

Genes: RVX69093.1, RVX65834.1, RVX71069.1